AGORA2 Brachyspira aalborgi PC3517II: Starch and sucrose metabolism
Organism: Brachyspira aalborgi PC3517II
6 reactions and 6 genes.

reaction | equation | compartment | EC | gene rule | PMID
glycogen synthase (ADPGlc) | ADP alpha-D-glucoside(2-) => ADP + Glycogen + H+ | cytosol | 2.4.1.21 | Brachyspira_aalborgi_PC3517II__.RAST.CDS.660 or Brachyspira_aalborgi_PC3517II__.RAST.CDS.1612 | -
glycogen phosphorylase | Glycogen + phosphate => D-Glucose 1-phosphate | cytosol | - | Brachyspira_aalborgi_PC3517II__.RAST.CDS.498 | -
Glucose-1-phosphate cytidylyltransferase (EC 2.7.7.33) | CTP + D-Glucose 1-phosphate + H+ <=> CDPglucose + Diphosphate | cytosol | 2.7.7.33 | Brachyspira_aalborgi_PC3517II__.RAST.CDS.1426 | -
maltose-6-phosphate hydrolase | H2O + Maltose 6-phosphate => D-Glucose 6-phosphate + D-glucose | cytosol | 3.2.1.122 | Brachyspira_aalborgi_PC3517II__.RAST.CDS.1375 | -
maltose O-acetyltransferase | Acetyl-CoA + Maltose <=> Acetyl-maltose + CoA | cytosol | 2.3.1.79 | Brachyspira_aalborgi_PC3517II__.RAST.CDS.2098 | -
trehalose-6-phosphate hydrolase | H2O + alpha,alpha-Trehalose 6-phosphate => D-Glucose 6-phosphate + D-glucose | cytosol | 3.2.1.93 | - | -